EMBL GEMs Flavobacterium cauense R2A 7: Cell Envelope Biosynthesis
Organism: Flavobacterium cauense R2A 7
94 reactions and 35 genes.
The model file names no subsystems; reactions are grouped by the subsystem or pathway that their identifiers have in BiGG, VMH, KEGG or MetaCyc, so a group may be only a fragment of its pathway.

1. 3-oxoacyl-[acyl-carrier-protein] reductase (n-C4:0), EC 1.1.1.100
   Acetoacetyl-ACP + H+ + Nicotinamide adenine dinucleotide phosphate - reduced <-> (3R)-3-Hydroxyacyl-[acyl-carrier protein] + Nicotinamide adenine dinucleotide phosphate  (cytosol)
   Genes: WP_023570451.1 or WP_023571356.1 or WP_023571529.1

2. 3-hydroxyacyl-[acyl-carrier-protein] dehydratase (n-C4:0), EC 4.2.1.58
   (3R)-3-Hydroxyacyl-[acyl-carrier protein] -> But-2-enoyl-[acyl-carrier protein] + H2O  (cytosol)
   Genes: WP_023571365.1 or WP_035117636.1

3. Enoyl-[acyl-carrier-protein] reductase (NADH) (n-C4:0), EC 2.3.1.-
   But-2-enoyl-[acyl-carrier protein] + H+ + Nicotinamide adenine dinucleotide - reduced -> Butyryl-ACP (n-C4:0ACP) + Nicotinamide adenine dinucleotide  (cytosol)

4. 3-oxoacyl-[acyl-carrier-protein] synthase (n-C6:0), EC 2.3.1.86
   Butyryl-ACP (n-C4:0ACP) + H+ + Malonyl-[acyl-carrier protein] -> 3-Oxohexanoyl-[acyl-carrier protein] + Acyl carrier protein + CO2  (cytosol)
   Genes: WP_023569481.1 or WP_023569518.1 or WP_023570452.1 or WP_023570468.1

5. 3-oxoacyl-[acyl-carrier-protein] reductase (n-C6:0), EC 2.3.1.86
   3-Oxohexanoyl-[acyl-carrier protein] + H+ + Nicotinamide adenine dinucleotide phosphate - reduced <-> (R)-3-Hydroxyhexanoyl-[acyl-carrier protein] + Nicotinamide adenine dinucleotide phosphate  (cytosol)
   Genes: WP_023570451.1 or WP_023571356.1 or WP_023571529.1

6. 3-hydroxyacyl-[acyl-carrier-protein] dehydratase (n-C6:0), EC 4.2.1.59
   (R)-3-Hydroxyhexanoyl-[acyl-carrier protein] -> H2O + Trans-Hex-2-enoyl-[acyl-carrier protein]  (cytosol)
   Genes: WP_023571365.1 or WP_035117636.1

7. Enoyl-[acyl-carrier-protein] reductase (NADH) (n-C6:0), EC 2.3.1.-
   H+ + Nicotinamide adenine dinucleotide - reduced + Trans-Hex-2-enoyl-[acyl-carrier protein] -> Hexanoyl-ACP (n-C6:0ACP) + Nicotinamide adenine dinucleotide  (cytosol)

8. 3-oxoacyl-[acyl-carrier-protein] synthase (n-C8:0), EC 2.3.1.86
   H+ + Hexanoyl-ACP (n-C6:0ACP) + Malonyl-[acyl-carrier protein] -> 3-Oxooctanoyl-[acyl-carrier protein] + Acyl carrier protein + CO2  (cytosol)
   Genes: WP_023569481.1 or WP_023569518.1 or WP_023570452.1 or WP_023570468.1

9. 3-oxoacyl-[acyl-carrier-protein] reductase (n-C8:0), EC 2.3.1.86
   3-Oxooctanoyl-[acyl-carrier protein] + H+ + Nicotinamide adenine dinucleotide phosphate - reduced <-> (R)-3-Hydroxyoctanoyl-[acyl-carrier protein] + Nicotinamide adenine dinucleotide phosphate  (cytosol)
   Genes: WP_023570451.1 or WP_023571356.1 or WP_023571529.1

10. 3-hydroxyacyl-[acyl-carrier-protein] dehydratase (n-C8:0), EC 4.2.1.59
   (R)-3-Hydroxyoctanoyl-[acyl-carrier protein] -> H2O + Trans-Oct-2-enoyl-[acyl-carrier protein]  (cytosol)
   Genes: WP_023571365.1 or WP_035117636.1

11. Enoyl-[acyl-carrier-protein] reductase (NADH) (n-C8:0), EC 2.3.1.-
   H+ + Nicotinamide adenine dinucleotide - reduced + Trans-Oct-2-enoyl-[acyl-carrier protein] -> Nicotinamide adenine dinucleotide + Octanoyl-ACP (n-C8:0ACP)  (cytosol)

12. 3-oxoacyl-[acyl-carrier-protein] synthase (n-C10:0), EC 2.3.1.86
   H+ + Malonyl-[acyl-carrier protein] + Octanoyl-ACP (n-C8:0ACP) -> 3-Oxodecanoyl-[acyl-carrier protein] + Acyl carrier protein + CO2  (cytosol)
   Genes: WP_023569481.1 or WP_023569518.1 or WP_023570452.1 or WP_023570468.1

13. 3-oxoacyl-[acyl-carrier-protein] reductase (n-C10:0), EC 2.3.1.86
   3-Oxodecanoyl-[acyl-carrier protein] + H+ + Nicotinamide adenine dinucleotide phosphate - reduced <-> (R)-3-Hydroxydecanoyl-[acyl-carrier protein] + Nicotinamide adenine dinucleotide phosphate  (cytosol)
   Genes: WP_023570451.1 or WP_023571356.1 or WP_023571529.1

14. 3-hydroxyacyl-[acyl-carrier-protein] dehydratase (n-C10:0), EC 4.2.1.59
   (R)-3-Hydroxydecanoyl-[acyl-carrier protein] -> H2O + Trans-Dec-2-enoyl-[acyl-carrier protein]  (cytosol)
   Genes: WP_023571365.1 or WP_035117636.1

15. Trans-2-decenoyl-ACP isomerase
   Trans-Dec-2-enoyl-[acyl-carrier protein] <-> Cis-dec-3-enoyl-[acyl-carrier protein] (n-C10:1)  (cytosol)
   Genes: WP_023571365.1

16. 3-oxoacyl-[acyl-carrier-protein] synthase (n-C12:1), EC 2.3.1.41
   Cis-dec-3-enoyl-[acyl-carrier protein] (n-C10:1) + H+ + Malonyl-[acyl-carrier protein] -> 3-oxo-cis-dodec-5-enoyl-[acyl-carrier protein] + Acyl carrier protein + CO2  (cytosol)
   Genes: WP_023569481.1 or WP_023569518.1 or WP_023570452.1 or WP_023570468.1

17. 3-oxoacyl-[acyl-carrier-protein] reductase (n-C12:1), EC 1.1.1.100
   3-oxo-cis-dodec-5-enoyl-[acyl-carrier protein] + H+ + Nicotinamide adenine dinucleotide phosphate - reduced -> (R)-3-hydroxy-cis-dodec-5-enoyl-[acyl-carrier protein] + Nicotinamide adenine dinucleotide phosphate  (cytosol)
   Genes: WP_023570451.1 or WP_023571356.1 or WP_023571529.1

18. 3-hydroxyacyl-[acyl-carrier-protein] dehydratase (n-C12:1), EC 4.2.1.61
   (R)-3-hydroxy-cis-dodec-5-enoyl-[acyl-carrier protein] -> H2O + Trans-3-cis-5-dodecenoyl-[acyl-carrier protein]  (cytosol)
   Genes: WP_023571365.1 or WP_035117636.1

19. Enoyl-[acyl-carrier-protein] reductase (NADH) (n-C12:1), EC 1.3.1.9
   H+ + Nicotinamide adenine dinucleotide - reduced + Trans-3-cis-5-dodecenoyl-[acyl-carrier protein] -> Cis-dodec-5-enoyl-[acyl-carrier protein] (n-C12:1) + Nicotinamide adenine dinucleotide  (cytosol)

20. 3-oxoacyl-[acyl-carrier-protein] synthase (n-C14:1), EC 2.3.1.41
   Cis-dodec-5-enoyl-[acyl-carrier protein] (n-C12:1) + H+ + Malonyl-[acyl-carrier protein] -> 3-oxo-cis-myristol-7-eoyl-[acyl-carrier protein] + Acyl carrier protein + CO2  (cytosol)
   Genes: WP_023569481.1 or WP_023569518.1 or WP_023570452.1 or WP_023570468.1

21. 3-oxoacyl-[acyl-carrier-protein] reductase (n-C14:1), EC 1.1.1.100
   3-oxo-cis-myristol-7-eoyl-[acyl-carrier protein] + H+ + Nicotinamide adenine dinucleotide phosphate - reduced -> (R)-3-hydroxy-cis-myristol-7-eoyl-[acyl-carrier protein] + Nicotinamide adenine dinucleotide phosphate  (cytosol)
   Genes: WP_023570451.1 or WP_023571356.1 or WP_023571529.1

22. 3-hydroxyacyl-[acyl-carrier-protein] dehydratase (n-C14:1), EC 4.2.1.61
   (R)-3-hydroxy-cis-myristol-7-eoyl-[acyl-carrier protein] -> H2O + Trans-3-cis-7-myristoleoyl-[acyl-carrier protein]  (cytosol)
   Genes: WP_023571365.1 or WP_035117636.1

23. Enoyl-[acyl-carrier-protein] reductase (NADH) (n-C14:1), EC 1.3.1.9
   H+ + Nicotinamide adenine dinucleotide - reduced + Trans-3-cis-7-myristoleoyl-[acyl-carrier protein] -> Nicotinamide adenine dinucleotide + Cis-tetradec-7-enoyl-[acyl-carrier protein] (n-C14:1)  (cytosol)

24. 3-oxoacyl-[acyl-carrier-protein] synthase (n-C16:1), EC 2.3.1.41
   H+ + Malonyl-[acyl-carrier protein] + Cis-tetradec-7-enoyl-[acyl-carrier protein] (n-C14:1) -> 3-oxo-cis-palm-9-eoyl-[acyl-carrier protein] + Acyl carrier protein + CO2  (cytosol)
   Genes: WP_023569481.1 or WP_023569518.1 or WP_023570452.1 or WP_023570468.1

25. 3-oxoacyl-[acyl-carrier-protein] reductase (n-C16:1), EC 1.1.1.100
   3-oxo-cis-palm-9-eoyl-[acyl-carrier protein] + H+ + Nicotinamide adenine dinucleotide phosphate - reduced -> (R)-3-hydroxy-cis-palm-9-eoyl-[acyl-carrier protein] + Nicotinamide adenine dinucleotide phosphate  (cytosol)
   Genes: WP_023570451.1 or WP_023571356.1 or WP_023571529.1

26. 3-hydroxyacyl-[acyl-carrier-protein] dehydratase (n-C16:1), EC 4.2.1.61
   (R)-3-hydroxy-cis-palm-9-eoyl-[acyl-carrier protein] -> H2O + Trans-3-cis-9-palmitoleoyl-[acyl-carrier protein]  (cytosol)
   Genes: WP_023571365.1 or WP_035117636.1

27. Enoyl-[acyl-carrier-protein] reductase (NADH) (n-C16:1), EC 1.3.1.9
   H+ + Nicotinamide adenine dinucleotide - reduced + Trans-3-cis-9-palmitoleoyl-[acyl-carrier protein] -> Cis-hexadec-9-enoyl-[acyl-carrier protein] (n-C16:1) + Nicotinamide adenine dinucleotide  (cytosol)

28. 3-oxoacyl-[acyl-carrier-protein] synthase (n-C18:1), EC 2.3.1.179
   H+ + Cis-hexadec-9-enoyl-[acyl-carrier protein] (n-C16:1) + Malonyl-[acyl-carrier protein] -> 3-oxo-cis-vacc-11-enoyl-[acyl-carrier protein] + Acyl carrier protein + CO2  (cytosol)
   Genes: WP_023569481.1 or WP_023569518.1 or WP_023570452.1 or WP_023570468.1

29. 3-oxoacyl-[acyl-carrier-protein] reductase (n-C18:1), EC 1.1.1.100
   3-oxo-cis-vacc-11-enoyl-[acyl-carrier protein] + H+ + Nicotinamide adenine dinucleotide phosphate - reduced -> (R)-3-hydroxy-cis-vacc-11-enoyl-[acyl-carrier protein] + Nicotinamide adenine dinucleotide phosphate  (cytosol)
   Genes: WP_023570451.1 or WP_023571356.1 or WP_023571529.1

30. 3-hydroxyacyl-[acyl-carrier-protein] dehydratase (n-C18:1), EC 4.2.1.61
   (R)-3-hydroxy-cis-vacc-11-enoyl-[acyl-carrier protein] -> H2O + Trans-3-cis-11-vacceoyl-[acyl-carrier protein]  (cytosol)
   Genes: WP_023571365.1 or WP_035117636.1

31. Enoyl-[acyl-carrier-protein] reductase (NADH) (n-C18:1), EC 1.3.1.9
   H+ + Nicotinamide adenine dinucleotide - reduced + Trans-3-cis-11-vacceoyl-[acyl-carrier protein] -> Nicotinamide adenine dinucleotide + Cis-octadec-11-enoyl-[acyl-carrier protein] (n-C18:1)  (cytosol)

32. Acyl-[acyl-carrier-protein] synthetase (n-C14:0), EC 6.2.1.20
   Acyl carrier protein + ATP + Tetradecanoate (n-C14:0) -> AMP + Myristoyl-ACP (n-C14:0ACP) + Diphosphate  (cytosol)

33. 3-oxoacyl-[acyl-carrier-protein] synthase (n-C16:0), EC 2.3.1.86
   H+ + Malonyl-[acyl-carrier protein] + Myristoyl-ACP (n-C14:0ACP) -> 3-Oxohexadecanoyl-[acyl-carrier protein] + Acyl carrier protein + CO2  (cytosol)
   Genes: WP_023569481.1 or WP_023569518.1 or WP_023570452.1 or WP_023570468.1

34. 3-oxoacyl-[acyl-carrier-protein] reductase (n-C16:0), EC 2.3.1.86
   3-Oxohexadecanoyl-[acyl-carrier protein] + H+ + Nicotinamide adenine dinucleotide phosphate - reduced <-> R-3-hydroxypalmitoyl-[acyl-carrier protein] + Nicotinamide adenine dinucleotide phosphate  (cytosol)
   Genes: WP_023570451.1 or WP_023571356.1 or WP_023571529.1

35. 3-hydroxyacyl-[acyl-carrier-protein] dehydratase (n-C16:0), EC 4.2.1.59
   R-3-hydroxypalmitoyl-[acyl-carrier protein] -> H2O + Trans-Hexadec-2-enoyl-[acyl-carrier protein]  (cytosol)
   Genes: WP_023571365.1 or WP_035117636.1

36. Enoyl-[acyl-carrier-protein] reductase (NADH) (n-C16:0), EC 1.3.1.9
   H+ + Nicotinamide adenine dinucleotide - reduced + Trans-Hexadec-2-enoyl-[acyl-carrier protein] -> Nicotinamide adenine dinucleotide + Palmitoyl-ACP (n-C16:0ACP)  (cytosol)

37. 3-oxoacyl-[acyl-carrier-protein] synthase (n-C18:0), EC 2.3.1.41
   H+ + Malonyl-[acyl-carrier protein] + Palmitoyl-ACP (n-C16:0ACP) -> 3-Oxooctadecanoyl-[acyl-carrier protein] + Acyl carrier protein + CO2  (cytosol)
   Genes: WP_023569481.1 or WP_023569518.1 or WP_023570452.1 or WP_023570468.1

38. 3-oxoacyl-[acyl-carrier-protein] reductase (n-C18:0), EC 1.1.1.100
   3-Oxooctadecanoyl-[acyl-carrier protein] + H+ + Nicotinamide adenine dinucleotide phosphate - reduced <-> (R)-3-Hydroxyoctadecanoyl-[acyl-carrier protein] + Nicotinamide adenine dinucleotide phosphate  (cytosol)
   Genes: WP_023570451.1 or WP_023571356.1 or WP_023571529.1

39. 3-hydroxyacyl-[acyl-carrier-protein] dehydratase (n-C18:0), EC 4.2.1.61
   (R)-3-Hydroxyoctadecanoyl-[acyl-carrier protein] -> H2O + Trans-octadec-2-enoyl-[acyl-carrier protein]  (cytosol)
   Genes: WP_023571365.1 or WP_035117636.1

40. Enoyl-[acyl-carrier-protein] reductase (NADH) (n-C18:0), EC 1.3.1.9
   H+ + Nicotinamide adenine dinucleotide - reduced + Trans-octadec-2-enoyl-[acyl-carrier protein] -> Nicotinamide adenine dinucleotide + Octadecanoyl-ACP (n-C18:0ACP)  (cytosol)

41. Acyl-[acyl-carrier-protein] synthetase  (n-C16:1)
   Acyl carrier protein + ATP + Hexadecenoate (n-C16:1) -> AMP + Cis-hexadec-9-enoyl-[acyl-carrier protein] (n-C16:1) + Diphosphate  (cytosol)

42. Fatty-acyl-ACP hydrolase, EC 3.1.2.14
   H2O + Cis-hexadec-9-enoyl-[acyl-carrier protein] (n-C16:1) -> Acyl carrier protein + H+ + Hexadecenoate (n-C16:1)  (cytosol)
   Genes: WP_023571670.1

43. Acyl-[acyl-carrier-protein] synthetase  (n-C18:1)
   Acyl carrier protein + ATP + Octadecenoate (n-C18:1) -> AMP + Cis-octadec-11-enoyl-[acyl-carrier protein] (n-C18:1) + Diphosphate  (cytosol)

44. Fatty-acyl-ACP hydrolase, EC 3.1.2.14
   H2O + Palmitoyl-ACP (n-C16:0ACP) -> Acyl carrier protein + H+ + Hexadecanoate (n-C16:0)  (cytosol)
   Genes: WP_023571670.1

45. Fatty-acyl-ACP hydrolase, EC 3.1.2.14
   H2O + Myristoyl-ACP (n-C14:0ACP) -> Acyl carrier protein + H+ + Tetradecanoate (n-C14:0)  (cytosol)
   Genes: WP_023571670.1

46. 3-oxoacyl-[acyl-carrier-protein] synthase (n-C12:0), EC 2.3.1.86
   Decanoyl-ACP (n-C10:0ACP) + H+ + Malonyl-[acyl-carrier protein] -> 3-Oxododecanoyl-[acyl-carrier protein] + Acyl carrier protein + CO2  (cytosol)
   Genes: WP_023569481.1 or WP_023569518.1 or WP_023570452.1 or WP_023570468.1

47. 3-oxoacyl-[acyl-carrier-protein] reductase (n-C12:0), EC 2.3.1.86
   3-Oxododecanoyl-[acyl-carrier protein] + H+ + Nicotinamide adenine dinucleotide phosphate - reduced <-> (R)-3-Hydroxydodecanoyl-[acyl-carrier protein] + Nicotinamide adenine dinucleotide phosphate  (cytosol)
   Genes: WP_023570451.1 or WP_023571356.1 or WP_023571529.1

48. 3-hydroxyacyl-[acyl-carrier-protein] dehydratase (n-C12:0), EC 4.2.1.59
   (R)-3-Hydroxydodecanoyl-[acyl-carrier protein] -> H2O + Trans-Dodec-2-enoyl-[acyl-carrier protein]  (cytosol)
   Genes: WP_023571365.1 or WP_035117636.1

49. Enoyl-[acyl-carrier-protein] reductase (NADH) (n-C12:0), EC 2.3.1.-
   H+ + Nicotinamide adenine dinucleotide - reduced + Trans-Dodec-2-enoyl-[acyl-carrier protein] -> Dodecanoyl-ACP (n-C12:0ACP) + Nicotinamide adenine dinucleotide  (cytosol)

50. 3-oxoacyl-[acyl-carrier-protein] synthase (n-C14:0), EC 2.3.1.86
   Dodecanoyl-ACP (n-C12:0ACP) + H+ + Malonyl-[acyl-carrier protein] -> 3-Oxotetradecanoyl-[acyl-carrier protein] + Acyl carrier protein + CO2  (cytosol)
   Genes: WP_023569481.1 or WP_023569518.1 or WP_023570452.1 or WP_023570468.1

51. 3-oxoacyl-[acyl-carrier-protein] reductase (n-C14:0), EC 2.3.1.86
   3-Oxotetradecanoyl-[acyl-carrier protein] + H+ + Nicotinamide adenine dinucleotide phosphate - reduced <-> (R)-3-Hydroxytetradecanoyl-[acyl-carrier protein] + Nicotinamide adenine dinucleotide phosphate  (cytosol)
   Genes: WP_023570451.1 or WP_023571356.1 or WP_023571529.1

52. 3-hydroxyacyl-[acyl-carrier-protein] dehydratase (n-C14:0), EC 4.2.1.59
   (R)-3-Hydroxytetradecanoyl-[acyl-carrier protein] -> H2O + Trans-Tetradec-2-enoyl-[acyl-carrier protein]  (cytosol)
   Genes: WP_023571365.1 or WP_035117636.1

53. Enoyl-[acyl-carrier-protein] reductase (NADH) (n-C14:0), EC 2.3.1.-
   H+ + Nicotinamide adenine dinucleotide - reduced + Trans-Tetradec-2-enoyl-[acyl-carrier protein] -> Myristoyl-ACP (n-C14:0ACP) + Nicotinamide adenine dinucleotide  (cytosol)

54. D-alanine-D-alanine ligase (reversible), EC 6.3.2.4
   2 D-Alanine + ATP <-> ADP + D-Alanyl-D-alanine + H+ + Phosphate  (cytosol)
   Genes: WP_023571854.1

55. UDP-N-acetylmuramoyl-L-alanyl-D-glutamyl-meso-2,6-diaminopimeloyl-D-alanyl-D-alanine synthetase, EC 6.3.2.10
   D-Alanyl-D-alanine + ATP + UDP-N-acetylmuramoyl-L-alanyl-D-gamma-glutamyl-meso-2,6-diaminopimelate -> ADP + H+ + Phosphate + UDP-N-acetylmuramoyl-L-alanyl-D-glutamyl-meso-2,6-diaminopimeloyl-D-alanyl-D-alanine  (cytosol)
   Genes: WP_023570397.1

56. Phospho-N-acetylmuramoyl-pentapeptide-transferase (meso-2,6-diaminopimelate), EC 2.7.8.13
   Undecaprenyl phosphate + UDP-N-acetylmuramoyl-L-alanyl-D-glutamyl-meso-2,6-diaminopimeloyl-D-alanyl-D-alanine -> Undecaprenyl-diphospho-N-acetylmuramoyl-L-alanyl-D-glutamyl-meso-2,6-diaminopimeloyl-D-alanyl-D-alanine + UMP  (cytosol)
   Genes: WP_023570713.1

57. UDP-N-acetylglucosamine-N-acetylmuramyl-(pentapeptide)pyrophosphoryl-undecaprenol N-acetylglucosamine transferase, EC 2.4.1.227
   UDP-N-acetyl-D-glucosamine + Undecaprenyl-diphospho-N-acetylmuramoyl-L-alanyl-D-glutamyl-meso-2,6-diaminopimeloyl-D-alanyl-D-alanine -> H+ + Undecaprenyl-diphospho-N-acetylmuramoyl-(N-acetylglucosamine)-L-ala-D-glu-meso-2,6-diaminopimeloyl-D-ala-D-ala + UDP  (cytosol)
   Genes: WP_023570716.1

58. Fatty-acid-CoA thioesterase (tetradecanoate), EC 3.1.2.2
   H2O + Tetradecanoyl-CoA (n-C14:0CoA) -> Coenzyme A + H+ + Tetradecanoate (n-C14:0)  (cytosol)
   Genes: WP_023569611.1

59. Fatty-acid-CoA thioesterase (hexadecanoate), EC 3.1.2.22
   H2O + Palmitoyl-CoA (n-C16:0CoA) -> Coenzyme A + H+ + Hexadecanoate (n-C16:0)  (cytosol)
   Genes: WP_023569611.1

60. Fatty-acid-CoA thioesterase (octadecenoate)
   H2O + Octadecenoyl-CoA (n-C18:1CoA) -> Coenzyme A + H+ + Octadecenoate (n-C18:1)  (cytosol)

61. Fatty-acid-CoA ligase (dodecanoate transport via vectoral Co-A coupling)
   ATP [cytosol] + Coenzyme A [cytosol] + Dodecanoate (n-C12:0) [periplasm] + H+ [periplasm] -> AMP [cytosol] + Dodecanoyl-CoA (n-C12:0CoA) [cytosol] + H+ [cytosol] + Diphosphate [cytosol]

62. Fatty-acid-CoA ligase (tetradecenoate transport via vectoral Co-A coupling)
   ATP [cytosol] + Coenzyme A [cytosol] + H+ [periplasm] + Tetradecenoate (n-C14:1) [periplasm] -> AMP [cytosol] + H+ [cytosol] + Diphosphate [cytosol] + Tetradecenoyl-CoA (n-C14:1CoA) [cytosol]

63. Fatty-acid-CoA ligase (hexadecenoate transport via vectoral Co-A coupling)
   ATP [cytosol] + Coenzyme A [cytosol] + H+ [periplasm] + Hexadecenoate (n-C16:1) [periplasm] -> AMP [cytosol] + H+ [cytosol] + Hexadecenoyl-CoA (n-C16:1CoA) [cytosol] + Diphosphate [cytosol]

64. Fatty-acid-CoA thioesterase (hexadecenoate)
   H2O + Hexadecenoyl-CoA (n-C16:1CoA) -> Coenzyme A + H+ + Hexadecenoate (n-C16:1)  (cytosol)
   Genes: WP_023569611.1

65. Fatty-acid-CoA ligase (octadecanoate transport via vectoral Co-A coupling)
   ATP [cytosol] + Coenzyme A [cytosol] + H+ [periplasm] + Octadecanoate (n-C18:0) [periplasm] -> AMP [cytosol] + H+ [cytosol] + Diphosphate [cytosol] + Stearoyl-CoA (n-C18:0CoA) [cytosol]

66. Glucosamine-1-phosphate N-acetyltransferase, EC 2.3.1.157
   Acetyl-CoA + D-Glucosamine 1-phosphate -> N-Acetyl-D-glucosamine 1-phosphate + Coenzyme A + H+  (cytosol)
   Genes: WP_035116855.1

67. UDP-N-acetylglucosamine diphosphorylase, EC 2.7.7.23
   N-Acetyl-D-glucosamine 1-phosphate + H+ + UTP -> Diphosphate + UDP-N-acetyl-D-glucosamine  (cytosol)
   Genes: WP_035116855.1

68. UDP-N-acetylglucosamine 1-carboxyvinyltransferase, EC 2.5.1.7
   Phosphoenolpyruvate + UDP-N-acetyl-D-glucosamine -> Phosphate + UDP-N-acetyl-3-O-(1-carboxyvinyl)-D-glucosamine  (cytosol)
   Genes: WP_023570939.1

69. UDP-N-acetylenolpyruvoylglucosamine reductase, EC 1.3.1.98
   H+ + Nicotinamide adenine dinucleotide phosphate - reduced + UDP-N-acetyl-3-O-(1-carboxyvinyl)-D-glucosamine -> Nicotinamide adenine dinucleotide phosphate + UDP-N-acetylmuramate  (cytosol)
   Genes: WP_023570171.1

70. UDP-N-acetylmuramoyl-L-alanine synthetase, EC 6.3.2.8
   L-Alanine + ATP + UDP-N-acetylmuramate -> ADP + H+ + Phosphate + UDP-N-acetylmuramoyl-L-alanine  (cytosol)
   Genes: WP_023570360.1 or WP_023570717.1

71. UDP-N-acetylmuramoyl-L-alanyl-D-glutamate synthetase, EC 6.3.2.9
   ATP + D-Glutamate + UDP-N-acetylmuramoyl-L-alanine -> ADP + H+ + Phosphate + UDP-N-acetylmuramoyl-L-alanyl-D-glutamate  (cytosol)
   Genes: WP_023570714.1

72. UDP-N-acetylmuramoyl-L-alanyl-D-glutamyl-meso-2,6-diaminopimelate synthetase, EC 6.3.2.13
   Meso-2,6-Diaminoheptanedioate + ATP + UDP-N-acetylmuramoyl-L-alanyl-D-glutamate -> ADP + H+ + Phosphate + UDP-N-acetylmuramoyl-L-alanyl-D-gamma-glutamyl-meso-2,6-diaminopimelate  (cytosol)
   Genes: WP_035117781.1

73. Alpha-D-glucose cytidylyltransferase, EC 2.7.7.33
   CTP + D-Glucose 1-phosphate + H+ <-> Diphosphate + CDP-glucose  (cytosol)

74. CDP glucose 4 6 dehydratase, EC 4.2.1.45
   CDP-glucose -> H2O + CDP-4-dehydro-6-deoxy-D-glucose  (cytosol)

75. CDP 4 dehydro 6 deoxyglucose reductase
   H+ + Nicotinamide adenine dinucleotide - reduced + CDP-4-dehydro-6-deoxy-D-glucose -> H2O + Nicotinamide adenine dinucleotide + CDP-4-dehydro-3-6-dideoxy-D-glucose  (cytosol)

76. CDP abequose synthase
   H+ + Nicotinamide adenine dinucleotide - reduced + CDP-4-dehydro-3-6-dideoxy-D-glucose -> Nicotinamide adenine dinucleotide + CDP-abequose  (cytosol)

77. Abequosyl transferase
   CDP-abequose + Undecaprenyl diphosphate galactose-rhamnose-mannose -> CDP + H+ + Undecaprenyl diphosphate galactose-rhamnose-mannose-abequose  (cytosol)

78. O-antigen Acetyl-Transferase
   Acetyl-CoA + Undecaprenyl diphosphate galactose-rhamnose-mannose-abequose -> Coenzyme A + Undecaprenyl diphosphate galactose-rhamnose-mannose-abequose-acetyl  (cytosol)

79. Glucose-1-phosphate thymidylyltransferase, EC 2.7.7.24
   DTTP + D-Glucose 1-phosphate + H+ -> DTDPglucose + Diphosphate  (cytosol)
   Genes: WP_023569660.1 or WP_023570279.1

80. DTDPglucose 4,6-dehydratase, EC 4.2.1.46
   DTDPglucose -> DTDP-4-dehydro-6-deoxy-D-glucose + H2O  (cytosol)
   Genes: WP_023569661.1 or WP_023570278.1 or WP_035117406.1

81. DTDP-4-dehydrorhamnose 3,5-epimerase, EC 5.1.3.13
   DTDP-4-dehydro-6-deoxy-D-glucose -> DTDP-4-dehydro-6-deoxy-L-mannose  (cytosol)
   Genes: WP_023569659.1

82. DTDP-4-dehydrorhamnose reductase, EC 1.1.1.133
   DTDP-4-dehydro-6-deoxy-L-mannose + H+ + Nicotinamide adenine dinucleotide phosphate - reduced -> DTDP-L-rhamnose + Nicotinamide adenine dinucleotide phosphate  (cytosol)
   Genes: WP_035116892.1

83. Rhamnosyl transferase
   DTDP-L-rhamnose + Undecaprenyl diphosphate galactose -> DTDP + H+ + Undecaprenyl diphosphate galactose-rhamnose  (cytosol)

84. Mannosyl transferase
   GDP-D-mannose + Undecaprenyl diphosphate galactose-rhamnose -> GDP + H+ + Undecaprenyl diphosphate galactose-rhamnose-mannose  (cytosol)

85. UTP-glucose-1-phosphate uridylyltransferase (irreversible), EC 2.7.7.9
   D-Glucose 1-phosphate + H+ + UTP -> Diphosphate + UDPglucose  (cytosol)
   Genes: WP_035116855.1

86. UDPglucose 6-dehydrogenase, EC 1.1.1.22
   H2O + 2 Nicotinamide adenine dinucleotide + UDPglucose -> 3 H+ + 2 Nicotinamide adenine dinucleotide - reduced + UDP-D-glucuronate  (cytosol)
   Genes: WP_023570303.1

87. Glutamine-fructose-6-phosphate transaminase, EC 2.6.1.16
   D-Fructose 6-phosphate + L-Glutamine -> D-Glucosamine 6-phosphate + L-Glutamate  (cytosol)
   Genes: WP_023571140.1

88. Phosphoglucosamine mutase, EC 5.4.2.10
   D-Glucosamine 1-phosphate <-> D-Glucosamine 6-phosphate  (cytosol)

89. Glutamate racemase, EC 5.1.1.3
   D-Glutamate <-> L-Glutamate  (cytosol)
   Genes: WP_023570629.1

90. Mannose-1-phosphate guanylyltransferase (GDP), EC 2.7.7.22
   GDP + H+ + D-Mannose 1-phosphate -> GDP-D-mannose + Phosphate  (cytosol)
   Genes: WP_023570388.1

91. Undecaprenyl-diphosphatase
   H2O + Undecaprenyl diphosphate -> H+ + Phosphate + Undecaprenyl phosphate  (cytosol)
   Genes: WP_023569402.1

92. Undecaprenol-phosphate galactosephosphotransferase
   2 H+ + Undecaprenyl phosphate + UDPgalactose -> UMP + Undecaprenyl diphosphate galactose  (cytosol)

93. Undecaprenyl phosphate 4-amino-4-deoxy L-arabinose synthase
   Undecaprenyl phosphate + Uridine 5''-diphospho-{beta}-4-deoxy-4-amino-L-arabinose -> Undecaprenyl phosphate-4-amino-4-deoxy-L-arabinose + UDP  (cytosol)
   Genes: WP_023570956.1

94. Undecaprenyl-diphosphatase (periplasm)
   H2O + Undecaprenyl diphosphate -> H+ + Phosphate + Undecaprenyl phosphate  (extracellular space)
   Genes: WP_023569402.1

Genes: WP_023571365.1, WP_035117636.1, WP_023570451.1, WP_023571356.1, WP_023571529.1, WP_023569481.1, WP_023569518.1, WP_023570452.1, WP_023570468.1, WP_023571854.1, WP_023571670.1, WP_023569611.1, WP_035116855.1, WP_023569660.1, WP_023570279.1, WP_023571140.1, WP_023570629.1, WP_023570388.1, WP_023570713.1, WP_023569659.1, WP_035116892.1, WP_023569661.1, WP_023570278.1, WP_035117406.1, WP_035117781.1, WP_023570939.1, WP_023570716.1, WP_023570714.1, WP_023570360.1, WP_023570717.1, WP_023570171.1, WP_023569402.1, WP_023570303.1, WP_023570397.1, WP_023570956.1